Protoporphyrin-IX biosynthesis in Actinoplanes utahensis

Class: Porphyrin-containing compound metabolism. Proteins placed by automatic annotation (unreviewed entries).

Sub-pathway: 5-aminolevulinate from L-glutamyl-tRNA(Glu)
Step 1 of 2: glutamyl-tRNA reductase (EC 1.2.1.70). Genes: hemA (MB27_39820, A0A0A6UAQ8)
  (S)-4-amino-5-oxopentanoate + tRNA(Glu) + NADP(+) = L-glutamyl-tRNA(Glu) + NADPH + H(+) [RHEA:12344]
Step 2 of 2: glutamate-1-semialdehyde 2,1-aminomutase (EC 5.4.3.8). Genes: hemL (MB27_05190, A0A0A6UVY1)
  (S)-4-amino-5-oxopentanoate = 5-aminolevulinate [RHEA:14265]

Sub-pathway: coproporphyrinogen-III from 5-aminolevulinate
Step 1 of 4: porphobilinogen synthase (EC 4.2.1.24). Genes: MB27_39835 (A0A0A6UE50)
  2 5-aminolevulinate = porphobilinogen + 2 H2O + H(+) [RHEA:24064]
Step 4 of 4: uroporphyrinogen decarboxylase (EC 4.1.1.37). Genes: hemE (MB27_19635, A0A0A6ULE7)
  uroporphyrinogen III + 4 H(+) = coproporphyrinogen III + 4 CO2 [RHEA:19865]
